Lipoprotein biosynthesis (diacylglyceryl transfer) in Candidatus Pantoea deserta

Class: Protein modification. Proteins placed by automatic annotation (unreviewed entries).

Member: phosphatidylglycerol--prolipoprotein diacylglyceryl transferase (EC 2.5.1.145). Genes: lgt (BBB56_02870, A0A3N4P5B2)
  L-cysteinyl-[prolipoprotein] + a 1,2-diacyl-sn-glycero-3-phospho-(1'-sn-glycerol) = an S-1,2-diacyl-sn-glyceryl-L-cysteinyl-[prolipoprotein] + sn-glycerol 1-phosphate + H(+) [RHEA:56712]
